Clusters of the STRING functional association network
Organism: Bifidobacterium mongoliense DSM 21395

Mixed, incl. Tricarboxylic acid cycle, and Fatty acid biosynthetic process: BMON_0240, ackA, BMON_0222, BMON_0221, BMON_0505, BMON_0527, BMON_0528, BMON_0544, BMON_0545, BMON_0562, BMON_0587, ldh, BMON_0865, BMON_0872, BMON_0874, BMON_1870, BMON_1844, acpS, BMON_1082, BMON_0939, BMON_1390, BMON_1372, BMON_1368, BMON_0689, sucD, sucC, BMON_0413
Tricarboxylic acid cycle, and Pyruvate metabolism: BMON_0240, ackA, BMON_0222, BMON_0221, BMON_0527, BMON_0528, BMON_0544, BMON_0545, BMON_0562, BMON_0587, ldh, BMON_0865, BMON_1082, BMON_1390, BMON_1372, BMON_1368, BMON_0689, sucD, sucC
Citrate cycle (TCA cycle): BMON_0527, BMON_0528, BMON_0587, BMON_1368, BMON_0689, sucD, sucC
acyl-CoA biosynthetic process, and Aldehyde dehydrogenase family: BMON_0240, ackA, BMON_1082, BMON_1390, BMON_1372
Fatty acid biosynthetic process, and Short-chain dehydrogenase/reductase SDR: BMON_0505, BMON_0872, BMON_0874, BMON_1870, BMON_1844, acpS, BMON_0939, BMON_0413
Ribosome: rpsD, BMON_0207, hpf, rplT, rpmI, rpmH, rplU, rpmA, rplK, rplA, rpsO, rplL, rpmG, rpsI, rpsJ, rplC, rplD, rplW, rplB, rplV, rpsC, rplP, rpmC, rpsQ, rplN, rplE, rpsZ, rpsH, rplF, rplR, rpsE, rpmD, rplO, infA, rpmJ, rpsM, rpsK, rplQ, rpmE, rpsL, BMON_0117, fusA, tuf, efp, rpsB, frr, rpsT, rplY, BMON_0386, rpsN, rpmB-2, rpsP, rplS, rpsF, rpsR, rplI, BMON_1001
Ribosomal protein: rpsD, BMON_0207, hpf, rplT, rpmI, rpmH, rplU, rpmA, rplK, rplA, rplL, rpmG, rpsI, rplD, rplW, rplB, rpsC, rplP, rpmC, rpsQ, rplN, rplE, rpsZ, rpsH, rplF, rplR, rpsE, rpmD, rpmJ, rpsK, rplQ, rpmE, tuf, frr, rpsT, rplY, rpmB-2, rpsP, rplS, rpsF, rpsR, rplI
Mixed, incl. Nitrogen metabolism, and Carbapenem biosynthesis: BMON_1354, BMON_1243, proB, BMON_0036, BMON_0034, proA, BMON_0783, BMON_0784, BMON_1473, BMON_1472, BMON_1471, BMON_1469
Nitrogen metabolism: BMON_1354, BMON_1243, BMON_0036, BMON_0783, BMON_0784
Structural constituent of ribosome: rpsD, rplT, rpmI, rpmH, rplU, rpmA, rplK, rplA, rplL, rpmG, rplD, rplW, rplB, rpsC, rplP, rpmC, rplN, rplE, rpsZ, rplR, rpmD, rpmJ, rpsK, rplQ, rpmE, tuf, rpsT, rpmB-2, rpsP, rpsF, rpsR
Mixed, incl. Arginine metabolic process, and phenylalanyl-tRNA aminoacylation: BMON_0027, pheS, pheT, BMON_0024, argC, argJ, argB, argD, BMON_0019, argR, argG, argH, BMON_0014, BMON_0013, BMON_0012, BMON_0011, BMON_0010
Arginine metabolic process: argC, argJ, argB, argD, BMON_0019, argR, argG, argH
Structural constituent of ribosome: rpsD, rplT, rpmH, rpmA, rpmG, rplD, rpsC, rplN, rplE, rpsZ, rplR, rpmD, rpmJ, rpsK, rpmE, rpsT, rpmB-2
Mixed, incl. Host cell, and HAD-hyrolase-like: BMON_0014, BMON_0013, BMON_0012, BMON_0011, BMON_0010
Nucleoside monophosphate metabolic process, and Pteridine-containing compound metabolic process: pyrG, xpt, BMON_0243, guaA, folD, BMON_0506, BMON_0633, murI, purE, purK, purD, purM, purF, BMON_1753, purC, purT, BMON_1052, BMON_1065, thyA, BMON_0908, BMON_0954, guaB, carA, carB, BMON_0110, gmk, fmt, BMON_0091, BMON_0690, pyrH, apt, pyrE, pyrF, BMON_0766, BMON_0767, pyrB, BMON_0437, BMON_0399, BMON_0367, BMON_0302, BMON_1864, BMON_1514, BMON_1541, BMON_1550, BMON_1571, BMON_1585, BMON_1692, purA, BMON_1482
Ribonucleoside monophosphate metabolic process, and Permease family: pyrG, xpt, BMON_0243, guaA, BMON_0506, murI, purE, purK, purD, purM, purF, BMON_1753, purC, purT, BMON_1052, BMON_1065, BMON_0954, guaB, carA, carB, BMON_0110, gmk, BMON_0091, BMON_0690, pyrH, apt, pyrE, pyrF, BMON_0766, BMON_0767, pyrB, BMON_0437, BMON_0399, BMON_0367, BMON_0302, BMON_1864, BMON_1541, BMON_1550, BMON_1571, BMON_1585, BMON_1692, purA, BMON_1482
Ribonucleoside monophosphate metabolic process, and CTP metabolic process: pyrG, guaA, BMON_0506, murI, purE, purK, purD, purM, purF, BMON_1753, purC, purT, BMON_1052, BMON_1065, BMON_0954, guaB, carA, carB, BMON_0110, gmk, BMON_0091, BMON_0690, pyrH, apt, pyrE, pyrF, BMON_0766, BMON_0767, pyrB, BMON_0367, BMON_1864, BMON_1541, BMON_1571, BMON_1585, BMON_1692, purA, BMON_1482
Purine nucleoside monophosphate metabolic process, and Glutamine amidotransferase: pyrG, guaA, murI, purE, purK, purD, purM, purF, BMON_1753, purC, purT, BMON_1052, BMON_1065, BMON_0954, guaB, gmk, BMON_0091, BMON_0690, apt, BMON_1571, BMON_1585, purA
GMP metabolic process, and AMP metabolic process: pyrG, guaA, murI, guaB, gmk, BMON_0690, apt, BMON_1571, BMON_1585, purA
GMP biosynthesis, and CTP metabolic process: pyrG, guaA, guaB, BMON_0690, purA
IMP metabolic process, and PurM-like, C-terminal domain: purE, purK, purD, purM, purF, BMON_1753, purC, purT, BMON_1052, BMON_1065, BMON_0091
IMP metabolic process: purE, purK, BMON_1753, purC, BMON_0091
De novo UMP biosynthetic process: carA, carB, BMON_0110, pyrE, pyrF, BMON_0766, BMON_0767, pyrB, BMON_0367, BMON_1541, BMON_1692
Aspartate carbamoyltransferase complex, and Carbamoyl-phosphate synthase (glutamine-hydrolyzing) activity: carA, carB, BMON_0766, BMON_0767, pyrB
Ribonucleoside hydrolase-like, and Xanthine/uracil permease: xpt, BMON_0243, BMON_0437, BMON_0302, BMON_1550
Pteridine-containing compound metabolic process, and dTTP metabolic process: folD, BMON_0633, thyA, BMON_0908, fmt, BMON_1514
Phenylalanine, tyrosine and tryptophan biosynthesis, and Histidine biosynthesis: aroQ, aroK, aroC, aroA, trpD, BMON_0601, BMON_0602, hisA, hisH, hisB, hisC, hisD, BMON_1069, hisF, hisI, BMON_0703, trpC, trpA, lgt, hisE, hisG, BMON_0711, BMON_0712, BMON_0713, BMON_0716, BMON_0757, BMON_1006
Phenylalanine, tyrosine and tryptophan biosynthesis, and Histidine biosynthesis: aroQ, aroK, aroC, aroA, trpD, BMON_0601, BMON_0602, hisA, hisH, hisB, hisC, hisD, BMON_1069, hisF, hisI, BMON_0703, trpC, trpA, hisE, hisG, BMON_0757, BMON_1006
Aromatic amino acid family metabolic process: aroQ, aroK, aroC, aroA, trpD, BMON_0601, BMON_0602, BMON_1069, BMON_0703, trpC, trpA, BMON_0757, BMON_1006
Chorismate metabolic process: aroQ, aroK, aroC, aroA, BMON_0757
Tryptophan metabolic process: trpD, BMON_0703, trpC, trpA, BMON_1006
Histidine biosynthesis: hisA, hisH, hisB, hisC, hisD, hisF
Sporulation, and Lipoprotein: lgt, BMON_0711, BMON_0712, BMON_0713, BMON_0716
Pentose phosphate pathway, and Amino sugar and nucleotide sugar metabolism: BMON_0241, eno, BMON_0618, BMON_0640, BMON_0641, BMON_1420, rpiA, BMON_0886, gpmA, BMON_0901, GCA_000771525_00760, glmS, eno-2, BMON_1799, BMON_0055, prs, glmU, BMON_0685, BMON_0707, BMON_0749, tal, tpiA, pgk, BMON_0457, BMON_0456, BMON_0455, nagB, BMON_0453, BMON_0336, BMON_0335, glmM, rbsK-2, BMON_1589, pgi, BMON_1644, BMON_1645, araA, BMON_1187, nagB-2, nanE, BMON_1676, BMON_1679, BMON_1789, zwf, BMON_1784, pgl, BMON_1907, BMON_1024
Pentose phosphate pathway, and Amino sugar and nucleotide sugar metabolism: BMON_0241, eno, BMON_0618, BMON_0640, BMON_0641, BMON_1420, rpiA, BMON_0886, gpmA, BMON_0901, GCA_000771525_00760, glmS, eno-2, BMON_1799, BMON_0055, prs, glmU, BMON_0707, BMON_0749, tal, tpiA, pgk, BMON_0457, BMON_0456, BMON_0455, nagB, BMON_0453, BMON_0336, BMON_0335, glmM, rbsK-2, BMON_1589, pgi, BMON_1187, nagB-2, nanE, BMON_1676, BMON_1679, zwf, BMON_1784, pgl, BMON_1907, BMON_1024
Pentose phosphate pathway, and Glycolysis: BMON_0241, eno, BMON_0618, BMON_0640, BMON_0641, rpiA, BMON_0886, gpmA, BMON_0901, GCA_000771525_00760, glmS, eno-2, BMON_1799, BMON_0055, prs, glmU, BMON_0707, BMON_0749, tal, tpiA, pgk, BMON_0336, BMON_0335, glmM, rbsK-2, BMON_1589, pgi, BMON_1187, nagB-2, BMON_1679, zwf, BMON_1784, pgl, BMON_1907, BMON_1024
Pentose phosphate pathway, and Glycolysis: BMON_0241, eno, BMON_0618, rpiA, BMON_0886, gpmA, GCA_000771525_00760, eno-2, BMON_1799, BMON_0055, BMON_0707, BMON_0749, tal, tpiA, pgk, BMON_0336, BMON_0335, pgi, zwf, BMON_1784, pgl, BMON_1907, BMON_1024
Glycolytic process, and Transketolase C-terminal/Pyruvate-ferredoxin oxidoreductase domain II: BMON_0241, eno, BMON_0618, BMON_0886, gpmA, eno-2, BMON_0055, BMON_0749, tal, tpiA, pgk, pgi, BMON_1024
Glycolytic process: eno, BMON_0618, gpmA, tpiA, pgk, BMON_1024
